Galactose metabolism - Rippkaea orientalis PCC 8801
KEGG pathway cyp00052
Organism: Rippkaea orientalis PCC 8801 (Prokaryotes > Bacteria > Cyanobacteriota > Rippkaea)
Derived from the reference map by orthology, which does not show that the pathway is active here.
Class: Metabolism > Carbohydrate metabolism

Galactose degradation, Leloir pathway, galactose => alpha-D-glucose-1P (module M00632, partly present):
(1) D-Galactose => alpha-D-Galactose. Reaction R10619. No gene is listed for this step.
(2) alpha-D-Galactose => alpha-D-Galactose 1-phosphate. Reaction R01092. No gene is listed for this step.
(3) alpha-D-Galactose 1-phosphate + UDP-glucose <=> UDP-alpha-D-galactose + D-Glucose 1-phosphate. UDP-glucose + alpha-D-Galactose 1-phosphate <=> D-Glucose 1-phosphate + UDP-alpha-D-galactose (R00955, EC 2.7.7.12). Catalysed by UDPglucose--hexose-1-phosphate uridylyltransferase: PCC8801_3370.
(4) UDP-alpha-D-galactose <=> UDP-glucose. UDP-glucose <=> UDP-alpha-D-galactose (R00291, EC 5.1.3.2). Catalysed by UDP-glucose 4-epimerase: PCC8801_0043, PCC8801_0907, PCC8801_4141.

Further reactions:
  D-Tagatose 6-phosphate <=> D-Tagatose 1,6-bisphosphate. D-Tagatose 6-phosphate + ATP <=> D-Tagatose 1,6-bisphosphate + ADP (R03236, EC 2.7.1.11). Catalysed by ATP-dependent phosphofructokinase / diphosphate-dependent phosphofructokinase: PCC8801_0191, PCC8801_3930.
  alpha-D-Glucose <=> alpha-D-Glucose 6-phosphate. ATP + alpha-D-Glucose <=> ADP + alpha-D-Glucose 6-phosphate (R01786, EC 2.7.1.2). Catalysed by glucokinase: PCC8801_2738; glucokinase: PCC8801_3649.
  D-Glucose 1-phosphate <=> UDP-glucose. UTP + D-Glucose 1-phosphate <=> Diphosphate + UDP-glucose (R00289, EC 2.7.7.9). Catalysed by UTP---glucose-1-phosphate uridylyltransferase: PCC8801_0925.
  D-Glucose 1-phosphate <=> alpha-D-Glucose 6-phosphate (R00959, EC 5.4.2.2). Catalysed by phosphoglucomutase: PCC8801_3290.
